# Acarbose and validamycin biosynthesis - Arachidicoccus ginsenosidivorans
KEGG pathway agi00525
Organism: Arachidicoccus ginsenosidivorans (Prokaryotes > Bacteria > Bacteroidota > Arachidicoccus)
Projected from a reference pathway through KEGG orthologs, so not all of it need apply to this organism.
Class: Metabolism > Biosynthesis of other secondary metabolites

[Reactions]
D-Glucose 1-phosphate => dTDP-glucose. dTTP + D-Glucose 1-phosphate <=> Diphosphate + dTDP-glucose (R02328, EC 2.7.7.24). Catalysed by glucose-1-phosphate thymidylyltransferase: FSB73_12670, rfbA (FSB73_17190).
dTDP-glucose => dTDP-4-oxo-6-deoxy-D-glucose. dTDP-glucose <=> dTDP-4-oxo-6-deoxy-D-glucose + H2O (R06513, EC 4.2.1.46). Catalysed by dTDP-glucose 4,6-dehydratase: rfbB (FSB73_17200).

[Compounds on the reference map, across all species]
D-Glucose 1-phosphate; dTDP-glucose; dTDP-4-amino-4,6-dideoxy-D-glucose; Acarbose; dTDP-4-oxo-6-deoxy-D-glucose; Validamycin A; 2-epi-5-epi-Valiolone; 2-epi-5-epi-Valiolone 7-phosphate; 5-epi-Valiolone 7-phosphate; 5-epi-Valiolone; 2-Keto-5-epi-valiolone; Valienone; Valienone 7-phosphate; Salbostatin; Cetoniacytone A; Validoxylamine A; alpha-D-Sedoheptulopyranose 7-phosphate; Acarbose 7IV-phosphate; 5-epi-Valiolol 7-phosphate; 1-epi-Valienol 7-phosphate; 1,7-Diphospho-1-epi-valienol; NDP-1-epi-valienol 7-phosphate; dTDP-acarviose-7-phosphate; 1-epi-Valienol 1-phosphate; NDP-1-epi-valienol; Salbostatin 6'-phosphate; Validamine 7-phosphate; Validone 7-phosphate; Validoxylamine A 7'-phosphate; 2-Amino-5-epi-valiolone; 2-Aminovalienone; Cetoniacytone B; Validamycin B; Valienol 1-phosphate; GDP-valienol; Valienol 7-phosphate

[Related pathways]
Pentose phosphate pathway; Amino sugar and nucleotide sugar metabolism
